Transport, Outer Membrane Porin in Polaribacter reichenbachii 6Alg 8T
Subsystem of EMBL GEMs Polaribacter reichenbachii 6Alg 8T, a genome-scale metabolic model of Polaribacter reichenbachii 6Alg 8T. It holds 69 reactions and 4 genes.
The model file names no subsystems; reactions are grouped by the subsystem or pathway that their identifiers have in BiGG, VMH, KEGG or MetaCyc, so a group may be only a fragment of its pathway.

1. Acetate transport via diffusion (extracellular to periplasm)
   Acetate [extracellular space] ⇌ Acetate [periplasm]
   Genes: WP_068363602.1 or WP_068364615.1

2. D-alanyl-D-alanine (DalaDala) transport via diffusion (extracellular to periplasm)
   D-Alanyl-D-alanine [extracellular space] ⇌ D-Alanyl-D-alanine [periplasm]

3. GlcNAc-anhMurNAc transport via diffusion (extracellular to periplasm)
   N-Acetyl-D-glucosamine(anhydrous)N-Acetylmuramic acid [extracellular space] ⇌ N-Acetyl-D-glucosamine(anhydrous)N-Acetylmuramic acid [periplasm]

4. Arsenite transport via diffusion (extracellular to periplasm)
   Arsenite [extracellular space] ⇌ Arsenite [periplasm]

5. Butyrate transport via diffusion (extracellular to periplasm)
   Butyrate (n-C4:0) [extracellular space] ⇌ Butyrate (n-C4:0) [periplasm]
   Genes: WP_068363602.1 or WP_068364615.1

6. Calcium (Ca+2) transport via diffusion (extracellular to periplasm), EC 3.6.3.8
   Calcium [extracellular space] ⇌ Calcium [periplasm]
   Genes: WP_068363602.1 or WP_068364615.1

7. Cadmium (Cd+2) transport via diffusion (extracellular to periplasm)
   Cadmium [extracellular space] ⇌ Cadmium [periplasm]
   Genes: WP_068363602.1 or WP_068364615.1

8. L-Cysteinylglycine transport via diffusion (extracellular to periplasm)
   Cys-Gly [extracellular space] ⇌ Cys-Gly [periplasm]

9. Choline transport via diffusion (extracellular to periplasm)
   Choline [extracellular space] ⇌ Choline [periplasm]

10. Cellobiose transport transport via diffusion extracellular to periplasm
   Cellobiose [extracellular space] ⇌ Cellobiose [periplasm]
   Genes: WP_068362266.1

11. Cellobiose transport via permease
   Cellobiose [periplasm] → Cellobiose [cytosol]

12. Chloride (Cl-1) transport via diffusion (extracellular to periplasm)
   Chloride [extracellular space] ⇌ Chloride [periplasm]
   Genes: WP_068363602.1 or WP_068364615.1

13. CO2 transport via diffusion (extracellular to periplasm)
   CO2 [extracellular space] ⇌ CO2 [periplasm]
   Genes: WP_068363602.1 or WP_068364615.1

14. Cobalt (Co+2) transport via diffusion (extracellular to periplasm)
   Co2+ [extracellular space] ⇌ Co2+ [periplasm]
   Genes: WP_068363602.1 or WP_068364615.1

15. Copper (Cu+2) transport via diffusion (extracellular to periplasm)
   Cu2+ [extracellular space] ⇌ Cu2+ [periplasm]
   Genes: WP_068363602.1 or WP_068364615.1

16. D-Alanine transport via diffusion (extracellular to periplasm)
   D-Alanine [extracellular space] ⇌ D-Alanine [periplasm]

17. D-arabinose transport via diffusion (extracellular to periplasm)
   D Arabinose [extracellular space] ⇌ D Arabinose [periplasm]
   Genes: WP_068362266.1

18. Decanoate transport via diffusion (extracellular to periplasm)
   Decanoate (n-C10:0) [extracellular space] ⇌ Decanoate (n-C10:0) [periplasm]

19. Deoxyribose transport via diffusion extracellular to periplasm
   Deoxyribose [extracellular space] ⇌ Deoxyribose [periplasm]

20. Ethanolamine transport via diffusion (extracellular)
   Ethanolamine [extracellular space] ⇌ Ethanolamine [periplasm]

21. Ethanol transport via diffusion (extracellular to periplasm)
   Ethanol [extracellular space] ⇌ Ethanol [periplasm]
   Genes: WP_068363602.1 or WP_068364615.1

22. Iron (II) transport via diffusion (extracellular to periplasm)
   Fe2+ [extracellular space] ⇌ Fe2+ [periplasm]
   Genes: WP_068363602.1 or WP_068364615.1

23. Iron (III) transport via diffusion (extracellular to periplasm)
   Fe3+ [extracellular space] ⇌ Fe3+ [periplasm]
   Genes: WP_068363602.1 or WP_068364615.1

24. Formate transport via diffusion (extracellular to periplasm)
   Formate [extracellular space] ⇌ Formate [periplasm]
   Genes: WP_068363602.1 or WP_068364615.1

25. L-fucose transport via diffusion (extracellular to periplasm)
   L-Fucose [extracellular space] ⇌ L-Fucose [periplasm]

26. D-glucose 1-phosphate transport via diffusion
   D-Glucose 1-phosphate [extracellular space] ⇌ D-Glucose 1-phosphate [periplasm]

27. Glycero-3-phosphocholine transport via diffusion (extracellular to periplasm)
   Sn-Glycero-3-phosphocholine [extracellular space] ⇌ Sn-Glycero-3-phosphocholine [periplasm]

28. Glycero-3-phosphoethanolamine transport via diffusion (extracellular to periplasm)
   Sn-Glycero-3-phosphoethanolamine [extracellular space] ⇌ Sn-Glycero-3-phosphoethanolamine [periplasm]

29. Glycero-3-phospho-1-inositol transport via diffusion (extracellular to periplasm)
   Sn-Glycero-3-phospho-1-inositol [extracellular space] ⇌ Sn-Glycero-3-phospho-1-inositol [periplasm]

30. Glycerophosphserine transport via diffusion (extracellular to periplasm)
   Glycerophosphoserine [extracellular space] ⇌ Glycerophosphoserine [periplasm]

31. D-galactose 1-phosphate transport via diffusion (extracellular to periplasm)
   Alpha-D-Galactose 1-phosphate [extracellular space] ⇌ Alpha-D-Galactose 1-phosphate [periplasm]

32. D-galactose transport via diffusion (extracellular to periplasm)
   D-Galactose [extracellular space] ⇌ D-Galactose [periplasm]

33. D-galacturonate transport via diffusion (extracellular to periplasm)
   D-Galacturonate [extracellular space] ⇌ D-Galacturonate [periplasm]
   Genes: WP_068363602.1 or WP_068364615.1

34. D-glucuronat transport via diffusion (extracellular to periplasm)
   D-Glucuronate [extracellular space] ⇌ D-Glucuronate [periplasm]
   Genes: WP_068363602.1 or WP_068364615.1

35. L-glutamine transport via diffusion (extracellular to periplasm)
   L-Glutamine [extracellular space] ⇌ L-Glutamine [periplasm]

36. Glycerol-3-phosphate transport via diffusion (extracellular to periplasm)
   Glycerol 3-phosphate [extracellular space] ⇌ Glycerol 3-phosphate [periplasm]

37. Glycerol transport via diffusion (extracellular to periplasm)
   Glycerol [extracellular space] ⇌ Glycerol [periplasm]
   Genes: WP_068363602.1 or WP_068364615.1

38. Glutathione transport via diffusion (extracellular to periplasm)
   Reduced glutathione [extracellular space] ⇌ Reduced glutathione [periplasm]

39. H2O transport via diffusion (extracellular to periplasm)
   H2O [extracellular space] ⇌ H2O [periplasm]
   Genes: WP_068361504.1 or WP_068363602.1 or WP_068364615.1 (can also be spontaneous)

40. Hydrogen transport via diffusion (extracellular to periplasm)
   H2 [extracellular space] ⇌ H2 [periplasm]
   Genes: WP_068363602.1 or WP_068364615.1

41. Proton transport via diffusion (extracellular to periplasm)
   H+ [extracellular space] ⇌ H+ [periplasm]
   Genes: WP_068363602.1 or WP_068364615.1

42. Hypoxanthine transport via diffusion (extracellular to periplasm)
   Hypoxanthine [extracellular space] ⇌ Hypoxanthine [periplasm]
   Genes: WP_068363602.1 or WP_068364615.1

43. L-isoleucine transport via diffusion (extracellular to periplasm)
   L-Isoleucine [extracellular space] ⇌ L-Isoleucine [periplasm]
   Genes: WP_068363602.1 or WP_068364615.1

44. Potassium transport via diffusion (extracellular to periplasm)
   Potassium [extracellular space] ⇌ Potassium [periplasm]
   Genes: WP_068363602.1 or WP_068364615.1

45. L-alanyl-L-glutamate transport via diffusion (extracellular to periplasm)
   L-alanine-L-glutamate [extracellular space] ⇌ L-alanine-L-glutamate [periplasm]

46. Lactose transport via diffusion (extracellular to periplasm)
   Lactose [extracellular space] ⇌ Lactose [periplasm]

47. L-leucine transport via diffusion (extracellular to periplasm)
   L-Leucine [extracellular space] ⇌ L-Leucine [periplasm]
   Genes: WP_068363602.1 or WP_068364615.1

48. L-lysine transport via diffusion (extracellular to periplasm)
   L-Lysine [extracellular space] ⇌ L-Lysine [periplasm]
   Genes: WP_068363602.1 or WP_068364615.1

49. Methanol transport via diffusion (extracellular to periplasm)
   Methanol [extracellular space] ⇌ Methanol [periplasm]
   Genes: WP_068363602.1 or WP_068364615.1

50. Magnesium (Mg+2) transport via diffusion (extracellular to periplasm)
   Magnesium [extracellular space] ⇌ Magnesium [periplasm]
   Genes: WP_068363602.1 or WP_068364615.1

51. Manganese (Mn+2) transport via diffusion (extracellular to periplasm)
   Mn2+ [extracellular space] ⇌ Mn2+ [periplasm]
   Genes: WP_068363602.1 or WP_068364615.1

52. Sodium transport via diffusion (extracellular to periplasm)
   Sodium [extracellular space] ⇌ Sodium [periplasm]
   Genes: WP_068363602.1 or WP_068364615.1

53. Ammonia transport via diffusion (extracellular to periplasm)
   Ammonium [extracellular space] ⇌ Ammonium [periplasm]
   Genes: WP_068363602.1 or WP_068364615.1 (can also be spontaneous)

54. Nickel transport via diffusion (extracellular to periplasm)
   Nickel [extracellular space] ⇌ Nickel [periplasm]
   Genes: WP_068363602.1 or WP_068364615.1

55. Nitrite transport via diffusion (extracellular to periplasm)
   Nitrite [extracellular space] ⇌ Nitrite [periplasm]
   Genes: WP_068363602.1 or WP_068364615.1

56. Nitrate transport via diffusion (extracellular to periplasm)
   Nitrate [extracellular space] ⇌ Nitrate [periplasm]
   Genes: WP_068363602.1 or WP_068364615.1

57. Octanoate transport via diffusion (extracellular to periplasm)
   Octanoate (n-C8:0) [extracellular space] ⇌ Octanoate (n-C8:0) [periplasm]

58. Phosphate transport via diffusion (extracellular to periplasm)
   Phosphate [extracellular space] ⇌ Phosphate [periplasm]
   Genes: WP_068363602.1 or WP_068364615.1

59. Propionate transport via diffusion
   Propionate (n-C3:0) [extracellular space] ⇌ Propionate (n-C3:0) [periplasm]
   Genes: WP_068363602.1 or WP_068364615.1

60. L-Prolinylglycine transport via diffusion (extracellular to periplasm)
   L-Prolinylglycine [extracellular space] ⇌ L-Prolinylglycine [periplasm]

61. Pyruvate transport via diffusion (extracellular to periplasm)
   Pyruvate [extracellular space] ⇌ Pyruvate [periplasm]
   Genes: WP_068363602.1 or WP_068364615.1

62. Raffinose transport transport via diffusion extracellular to periplasm
   Raffinose [extracellular space] ⇌ Raffinose [periplasm]
   Genes: WP_068362266.1

63. L-serine transport via diffusion (extracellular to periplasm)
   L-Serine [extracellular space] ⇌ L-Serine [periplasm]

64. Sulfate transport via diffusion (extracellular to periplasm)
   Sulfate [extracellular space] ⇌ Sulfate [periplasm]
   Genes: WP_068363602.1 or WP_068364615.1

65. D-tartrate transport via diffusion (extracellular to periplasm)
   D-tartrate [extracellular space] ⇌ D-tartrate [periplasm]

66. L-valine transport via diffusion (extracellular to periplasm)
   L-Valine [extracellular space] ⇌ L-Valine [periplasm]
   Genes: WP_068363602.1 or WP_068364615.1

67. D-xylose transport via diffusion (extracellular to periplasm)
   D-Xylose [extracellular space] ⇌ D-Xylose [periplasm]

68. L-xylulose transport via diffusion (extracellular to periplasm)
   L-Xylulose [extracellular space] ⇌ L-Xylulose [periplasm]

69. Zinc (Zn+2) transport via diffusion (extracellular to periplasm)
   Zinc [extracellular space] ⇌ Zinc [periplasm]
   Genes: WP_068363602.1 or WP_068364615.1